Organism: Lutibacter oricola. Proteins placed by automatic annotation (unreviewed entries).

Member: molybdopterin molybdotransferase (EC 2.10.1.1). Genes: SAMN05444411_101373 (A0A1H2S2I2)
  adenylyl-molybdopterin + molybdate = Mo-molybdopterin + AMP + H(+) [RHEA:35047]
Member: GTP 3',8-cyclase (EC 4.1.99.22). Genes: SAMN05444411_101372 (A0A1H2S2R4)
  GTP + AH2 + S-adenosyl-L-methionine = (8S)-3',8-cyclo-7,8-dihydroguanosine 5'-triphosphate + 5'-deoxyadenosine + L-methionine + A + H(+) [RHEA:49576]
Member: cyclic pyranopterin monophosphate synthase (EC 4.6.1.17). Genes: SAMN05444411_101374 (A0A1H2S2W2)
  (8S)-3',8-cyclo-7,8-dihydroguanosine 5'-triphosphate = cyclic pyranopterin phosphate + diphosphate [RHEA:49580]
Other members. Genes: SAMN05444411_101382 (A0A1H2S5S3)

Pathway: molybdopterin biosynthesis (cofactor biosynthesis) in Lutibacter oricola.
